One subsystem of AGORA2 Klebsiella oxytoca MGH88, a genome-scale metabolic model of Klebsiella oxytoca MGH88, version 2.01: 4 reactions and 5 genes.
Reactions are grouped by the subsystem they have in other AGORA2 strains.

- 4-Aminobutanal + H2O + NAD+ => 4-Aminobutanoate + 2 H+ + NADH in the cytoplasm. Aminobutyraldehyde Dehydrogenase (EC 1.2.1.-, 1.2.1.19, 1.2.1.3), encoded by Klebsiella_oxytoca_MGH88__.RAST.CDS.916 or Klebsiella_oxytoca_MGH88__.RAST.CDS.445 or Klebsiella_oxytoca_MGH88__.RAST.CDS.4384 or Klebsiella_oxytoca_MGH88__.RAST.CDS.4391.
- 4-Aminobutanal + H2O + NADP+ <=> 4-Aminobutanoate + 2 H+ + NADPH in the cytoplasm. 4-Aminobutyraldehyde:nad[c]+ oxidoreductase (EC 1.2.1.3), encoded by Klebsiella_oxytoca_MGH88__.RAST.CDS.445 or Klebsiella_oxytoca_MGH88__.RAST.CDS.916.
- L-aspartate + H+ => beta-alanine + CO2 in the cytoplasm. Aspartate 1-Decarboxylase (EC 4.1.1.11, 4.1.1.15), encoded by Klebsiella_oxytoca_MGH88__.RAST.CDS.2693.
- beta-Aminopropion aldehyde + H2O + NAD+ => beta-alanine + 2 H+ + NADH in the cytoplasm. Beta-Aminopropion Aldehyde:NAD+ Oxidoreductase, encoded by Klebsiella_oxytoca_MGH88__.RAST.CDS.916 or Klebsiella_oxytoca_MGH88__.RAST.CDS.445.

Subsystem: Beta-alanine metabolism